One subsystem of KBase model GCF_000328665.1, a genome-scale metabolic model of Methanomethylovorans hollandica DSM 15978: 3 reactions and 1 gene.
The model file names no subsystems; reactions are grouped by the subsystem or pathway that their identifiers have in BiGG, VMH, KEGG or MetaCyc, so a group may be only a fragment of its pathway.

1. Acetyl-CoA:acetyl-CoA C-acetyltransferase, EC 2.3.1.9
   2 Acetyl-CoA <=> CoA + Acetoacetyl-CoA  (cytosol)
   Genes: METHO_RS11400

2. Fatty acid oxidation (double bond on odd num. carbon), peroxisomal
   8 NADH + 9 Acetyl-CoA + 7 H2O2 + 9 H+ => 8 H2O + 8 NAD + 7 O2 + 8 CoA + Octadecenoyl-CoA  (cytosol)

3. Fatty acid oxidation (double bond on odd num. carbon), peroxisomal
   6 NADH + 7 Acetyl-CoA + 5 H2O2 + 7 H+ => 6 H2O + 6 NAD + 5 O2 + 6 CoA + Tetradecenoyl-CoA  (cytosol)

Subsystem: Fatty Acid Degradation